Organism: Monilinia vaccinii-corymbosi. Proteins placed by automatic annotation (unreviewed entries).

Sub-pathway: L-glutamate from L-proline
Step 2 of 2: L-glutamate gamma-semialdehyde dehydrogenase (EC 1.2.1.88). Genes: DSL72_003517 (A0A8A3P930)
  L-glutamate 5-semialdehyde + NAD(+) + H2O = L-glutamate + NADH + 2 H(+) [RHEA:30235]

Pathway: L-proline degradation into L-glutamate (amino-acid degradation) in Monilinia vaccinii-corymbosi.
